One subsystem of Photobacterium_phosphoreum_S39_bc34 (TheMEMOLab/SalmonMicrobialGenomeAtlas_SMGA), a genome-scale metabolic model of Photobacterium phosphoreum: 3 reactions and 4 genes.

1. Cytochrome c peroxidase, EC 1.11.1.5
   2 Ferrocytochrome C + Hydrogen peroxide + 2 H+ -> 2 Ferricytochrome c + 2 H2O  (cytosol)
   Genes: Photobacterium_phosphoreum_S39_bc34__testmultiplegenomes.RAST.CDS.3695

2. Inorganic Diphosphatase, EC 3.6.1.1
   H2O + Diphosphate -> H+ + 2 phosphate  (cytosol)
   Genes: Photobacterium_phosphoreum_S39_bc34__testmultiplegenomes.RAST.CDS.1559 or Photobacterium_phosphoreum_S39_bc34__testmultiplegenomes.RAST.CDS.143

3. Inorganic Triphosphatase, EC 3.6.1.25
   H2O + triphosphate(5-) -> H+ + phosphate + Diphosphate  (cytosol)
   Genes: Photobacterium_phosphoreum_S39_bc34__testmultiplegenomes.RAST.CDS.1503

Genes: Photobacterium_phosphoreum_S39_bc34__testmultiplegenomes.RAST.CDS.3695, Photobacterium_phosphoreum_S39_bc34__testmultiplegenomes.RAST.CDS.1559, Photobacterium_phosphoreum_S39_bc34__testmultiplegenomes.RAST.CDS.143, Photobacterium_phosphoreum_S39_bc34__testmultiplegenomes.RAST.CDS.1503

Subsystem: Oxidative phosphorylation